A KEGG organism pathway
Organism: Paraurantiacibacter namhicola (Prokaryotes > Bacteria > Alphaproteobacteria > Paraurantiacibacter)
Projected from a reference pathway through KEGG orthologs, so not all of it need apply to this organism.

[Reaction sequence 1]
Step 1: Phosphatidate => CDP-diacylglycerol. CTP + Phosphatidate <=> Diphosphate + CDP-diacylglycerol (R01799, EC 2.7.7.41). Catalysed by phosphatidate cytidylyltransferase: cdsA (A6F65_01967).
Step 2: CDP-diacylglycerol => Phosphatidylserine. CDP-diacylglycerol + L-Serine <=> CMP + Phosphatidylserine (R01800, EC 2.7.8.8). Catalysed by CDP-diacylglycerol---serine O-phosphatidyltransferase: A6F65_01975.
Step 3: Phosphatidylserine => Phosphatidylethanolamine. Phosphatidylserine <=> Phosphatidylethanolamine + CO2 (R02055, EC 4.1.1.65). Catalysed by phosphatidylserine decarboxylase: psd (A6F65_00620), A6F65_01976.

[Further reactions]
* sn-Glycero-3-phosphocholine => sn-Glycerol 3-phosphate + Choline. sn-Glycero-3-phosphocholine + H2O <=> Choline + sn-Glycerol 3-phosphate (R01030, EC 3.1.4.46). Catalysed by glycerophosphoryl diester phosphodiesterase: glpQ (A6F65_00168).
* sn-Glycerol 3-phosphate <=> Glycerone phosphate. sn-Glycerol 3-phosphate + NAD+ <=> Glycerone phosphate + NADH + H+ (R00842, EC 1.1.1.94). Catalysed by glycerol-3-phosphate dehydrogenase (NAD(P)+): gpsA (A6F65_01056).
* 1-Acyl-sn-glycerol 3-phosphate => Phosphatidate. Phosphatidate + CoA <=> 1-Acyl-sn-glycerol 3-phosphate + Acyl-CoA (R02241, EC 2.3.1.51). Catalysed by 1-acyl-sn-glycerol-3-phosphate acyltransferase: A6F65_00750.
* sn-Glycerol 3-phosphate <=> Glycerone phosphate. sn-Glycerol 3-phosphate + NADP+ <=> Glycerone phosphate + NADPH + H+ (R00844, EC 1.1.1.94). Catalysed by glycerol-3-phosphate dehydrogenase (NAD(P)+): gpsA.
* sn-Glycerol 3-phosphate <=> Glycerone phosphate. sn-Glycerol 3-phosphate + FAD <=> Glycerone phosphate + FADH2 (R00848, EC 1.1.5.3). Catalysed by glycerol-3-phosphate dehydrogenase: glpD (A6F65_02184).
* sn-Glycerol 3-phosphate => 1-Acyl-sn-glycerol 3-phosphate. Acyl phosphate + sn-Glycerol 3-phosphate <=> 1-Acyl-sn-glycerol 3-phosphate + Orthophosphate (R12241, EC 2.3.1.275). Catalysed by acyl phosphate:glycerol-3-phosphate acyltransferase: plsY (A6F65_01921).
* sn-Glycero-3-phosphoethanolamine => Ethanolamine + sn-Glycerol 3-phosphate. sn-Glycero-3-phosphoethanolamine + H2O <=> Ethanolamine + sn-Glycerol 3-phosphate (R01470, EC 3.1.4.46). Catalysed by glycerophosphoryl diester phosphodiesterase: glpQ.
* CDP-diacylglycerol => Phosphatidylglycerophosphate. CDP-diacylglycerol + sn-Glycerol 3-phosphate <=> CMP + Phosphatidylglycerophosphate (R01801, EC 2.7.8.5). Catalysed by CDP-diacylglycerol---glycerol-3-phosphate 3-phosphatidyltransferase: pgsA (A6F65_01946).
* Phosphatidylglycerol => Cardiolipin. 2 Phosphatidylglycerol <=> Cardiolipin + Glycerol (R07390, EC 2.7.8.-). Catalysed by cardiolipin synthase A/B: clsA (A6F65_00090).

[Other genes on the map]
* A6F65_02313: lysophospholipase L2 [K01048; EC 3.1.1.5]

The pathway described above: Glycerophospholipid metabolism - Paraurantiacibacter namhicola
KEGG pathway anh00564
Class: Metabolism > Lipid metabolism

[Modules complete in this genome]
* Phosphatidylethanolamine (PE) biosynthesis, PA => PS => PE (M00093)
